D-ribose degradation in Paractinoplanes abujensis

Class: Carbohydrate metabolism. Proteins placed by automatic annotation (unreviewed entries).

Sub-pathway: D-ribose 5-phosphate from beta-D-ribopyranose
Step 2 of 2: ribokinase (EC 2.7.1.15). Genes: rbsK (BKA14_007279, A0A7W7D1N1)
  D-ribose + ATP = D-ribose 5-phosphate + ADP + H(+) [RHEA:13697]
